A KEGG organism pathway
Organism: Pandoraea commovens (Prokaryotes > Bacteria > Betaproteobacteria > Pandoraea)
Genes are placed on KEGG's reference pathway by orthology. The organism may not use every step.

[Reaction sequence 1 (genes listed for only part of it)]
1) L-Leucine <=> 4-Methyl-2-oxopentanoate. L-Leucine + 2-Oxoglutarate <=> 4-Methyl-2-oxopentanoate + L-Glutamate (R01090, EC 2.6.1.42). Catalysed by branched-chain amino acid aminotransferase: NTU39_03700.
2) 4-Methyl-2-oxopentanoate + Enzyme N6-(lipoyl)lysine => [Dihydrolipoyllysine-residue (2-methylpropanoyl)transferase] S-(3-methylbutanoyl)dihydrolipoyllysine. Reaction R07601 then R07602. No gene is listed for this step.
3) [Dihydrolipoyllysine-residue (2-methylpropanoyl)transferase] S-(3-methylbutanoyl)dihydrolipoyllysine => 3-Methylbutanoyl-CoA + Enzyme N6-(dihydrolipoyl)lysine. Reaction R04097. No gene is listed for this step.
4) Enzyme N6-(dihydrolipoyl)lysine => Enzyme N6-(lipoyl)lysine. Enzyme N6-(dihydrolipoyl)lysine + NAD+ <=> Enzyme N6-(lipoyl)lysine + NADH + H+ (R07618, EC 1.8.1.4). Catalysed by dihydrolipoyl dehydrogenase: lpdA (NTU39_11110), lpdA (NTU39_16020).
5) From the product of step 3: 3-Methylbutanoyl-CoA => 3-Methylcrotonyl-CoA. 3-Methylbutanoyl-CoA + FAD <=> 3-Methylcrotonyl-CoA + FADH2 (R04095, EC 1.3.8.4, 1.3.8.7). Catalysed by acyl-CoA dehydrogenase: NTU39_10410, NTU39_18165; isovaleryl-CoA dehydrogenase: NTU39_02490.
6) 3-Methylcrotonyl-CoA => 3-Methylglutaconyl-CoA. ATP + 3-Methylcrotonyl-CoA + HCO3- <=> ADP + Orthophosphate + 3-Methylglutaconyl-CoA (R04138, EC 6.4.1.4). Catalysed by 3-methylcrotonyl-CoA carboxylase alpha subunit: NTU39_02425; 3-methylcrotonyl-CoA carboxylase beta subunit: NTU39_02455.
7) 3-Methylglutaconyl-CoA <=> (S)-3-Hydroxy-3-methylglutaryl-CoA. (S)-3-Hydroxy-3-methylglutaryl-CoA <=> 3-Methylglutaconyl-CoA + H2O (R02085, EC 4.2.1.18). Catalysed by methylglutaconyl-CoA hydratase: NTU39_02450.
8) (S)-3-Hydroxy-3-methylglutaryl-CoA => Acetoacetate. (S)-3-Hydroxy-3-methylglutaryl-CoA <=> Acetyl-CoA + Acetoacetate (R01360, EC 4.1.3.4). Catalysed by hydroxymethylglutaryl-CoA lyase: NTU39_02360, NTU39_04375, NTU39_13895.

[Further reactions]
* (S)-2-Methylbutanoyl-CoA => 2-Methylbut-2-enoyl-CoA. (S)-2-Methylbutanoyl-CoA + Acceptor <=> 2-Methylbut-2-enoyl-CoA + Reduced acceptor (R03172, EC 1.3.8.7). Catalysed by acyl-CoA dehydrogenase: NTU39_10410, NTU39_18165.
* 2-Methylbut-2-enoyl-CoA => (2S,3S)-3-Hydroxy-2-methylbutanoyl-CoA. (2S,3S)-3-Hydroxy-2-methylbutanoyl-CoA <=> 2-Methylbut-2-enoyl-CoA + H2O (R04204, EC 4.2.1.17). Catalysed by enoyl-CoA hydratase: NTU39_24030.
* 2-Methylacetoacetyl-CoA => Propanoyl-CoA + Acetyl-CoA. Propanoyl-CoA + Acetyl-CoA <=> CoA + 2-Methylacetoacetyl-CoA (R00927, EC 2.3.1.16). Catalysed by acetyl-CoA acyltransferase: NTU39_04755, NTU39_13775.
* Acetyl-CoA <=> Acetoacetyl-CoA. 2 Acetyl-CoA <=> CoA + Acetoacetyl-CoA (R00238, EC 2.3.1.16, 2.3.1.9). Catalysed by acetyl-CoA C-acetyltransferase: NTU39_01075, NTU39_02475, NTU39_15510, NTU39_15805, NTU39_15830, NTU39_20440; acetyl-CoA acyltransferase: NTU39_04755, NTU39_13775.
* 2-Methylpropanoyl-CoA => 2-Methylprop-2-enoyl-CoA. 2-Methylpropanoyl-CoA + Acceptor <=> 2-Methylprop-2-enoyl-CoA + Reduced acceptor (R02661, EC 1.3.8.7). Catalysed by acyl-CoA dehydrogenase: NTU39_10410, NTU39_18165.
* 2-Methylprop-2-enoyl-CoA => (S)-3-Hydroxyisobutyryl-CoA. 2-Methylprop-2-enoyl-CoA + H2O <=> (S)-3-Hydroxyisobutyryl-CoA (R04224, EC 4.2.1.17). Catalysed by enoyl-CoA hydratase: NTU39_24030.
* (S)-3-Hydroxyisobutyrate <=> (S)-Methylmalonate semialdehyde. (S)-3-Hydroxyisobutyrate + NAD+ <=> (S)-Methylmalonate semialdehyde + NADH + H+ (R05066, EC 1.1.1.31). Catalysed by 3-hydroxyisobutyrate dehydrogenase: NTU39_09410, NTU39_18825, mmsB (NTU39_22760).
* (S)-Methylmalonate semialdehyde => Methylmalonate. (S)-Methylmalonate semialdehyde + NAD+ + H2O <=> Methylmalonate + NADH + H+ (R03869, EC 1.2.1.3). Catalysed by aldehyde dehydrogenase (NAD+): NTU39_05995, NTU39_07560, NTU39_12445, NTU39_18820.
* Methylmalonate => (R)-Methylmalonyl-CoA. Methylmalonate + CoA + ATP <=> (R)-Methylmalonyl-CoA + AMP + Diphosphate (R03383, EC 6.2.1.-). Catalysed by malonyl-CoA/methylmalonyl-CoA synthetase: NTU39_07190.
* 3-Methylcrotonyl-CoA <=> 3-Hydroxyisovaleryl-CoA. 3-Hydroxyisovaleryl-CoA <=> 3-Methylcrotonyl-CoA + H2O (R04137, EC 4.2.1.17). Catalysed by enoyl-CoA hydratase: NTU39_24030.
* Acetoacetate <=> Acetoacetyl-CoA. Succinyl-CoA + Acetoacetate <=> Succinate + Acetoacetyl-CoA (R00410, EC 2.8.3.5). Catalysed by 3-oxoacid CoA-transferase subunit A: NTU39_16360; 3-oxoacid CoA-transferase subunit B: NTU39_16355.
* L-Valine <=> 3-Methyl-2-oxobutanoic acid. L-Valine + 2-Oxoglutarate <=> 3-Methyl-2-oxobutanoic acid + L-Glutamate (R01214, EC 2.6.1.42). Catalysed by branched-chain amino acid aminotransferase: NTU39_03700.
* 2-Methyl-3-oxopropanoate => Propanoyl-CoA. 2-Methyl-3-oxopropanoate + CoA + NAD+ <=> Propanoyl-CoA + CO2 + NADH + H+ (R00922, EC 1.2.1.27). Catalysed by malonate-semialdehyde dehydrogenase (acetylating) / methylmalonate-semialdehyde dehydrogenase: NTU39_01890, NTU39_22765, NTU39_26625.
* L-Isoleucine <=> (S)-3-Methyl-2-oxopentanoic acid. L-Isoleucine + 2-Oxoglutarate <=> (S)-3-Methyl-2-oxopentanoic acid + L-Glutamate (R02199, EC 2.6.1.42). Catalysed by branched-chain amino acid aminotransferase: NTU39_03700.
* L-3-Aminoisobutanoate <=> (S)-Methylmalonate semialdehyde. L-Alanine + (S)-Methylmalonate semialdehyde <=> Pyruvate + L-3-Aminoisobutanoate (R04187, EC 2.6.1.18). Catalysed by beta-alanine--pyruvate transaminase: NTU39_01885.

The pathway described above: Valine, leucine and isoleucine degradation - Pandoraea commovens
KEGG pathway pcom00280
Class: Metabolism > Amino acid metabolism
